Tetrahydrofolate interconversion in Flavobacterium caseinilyticum

Class: One-carbon metabolism. Proteins placed by automatic annotation (unreviewed entries).

Member: glycine hydroxymethyltransferase (EC 2.1.2.1). Genes: glyA (E0F89_05390, A0A4R5B1Y0)
  (6R)-5,10-methylene-5,6,7,8-tetrahydrofolate + glycine + H2O = (6S)-5,6,7,8-tetrahydrofolate + L-serine [RHEA:15481]
Member: methylenetetrahydrofolate reductase (NADH) (EC 1.5.1.54); methylenetetrahydrofolate reductase [NAD(P)H] (EC 1.5.1.20). Genes: metF (E0F89_08635, A0A4R5AWC1)
  (6S)-5-methyl-5,6,7,8-tetrahydrofolate + NAD(+) = (6R)-5,10-methylene-5,6,7,8-tetrahydrofolate + NADH + H(+) [RHEA:19821]
Member: methylenetetrahydrofolate dehydrogenase (NADP(+)) (EC 1.5.1.5); methenyltetrahydrofolate cyclohydrolase (EC 3.5.4.9). Genes: folD (E0F89_10810, A0A4R5AVR0)
  (6R)-5,10-methylene-5,6,7,8-tetrahydrofolate + NADP(+) = (6R)-5,10-methenyltetrahydrofolate + NADPH [RHEA:22812]
  (6R)-5,10-methenyltetrahydrofolate + H2O = (6R)-10-formyltetrahydrofolate + H(+) [RHEA:23700]
